EMBL GEMs Streptomyces pathocidini NRRL B 24287: Carbohydrates and related molecules
Organism: Streptomyces pathocidini NRRL B 24287
10 reactions and 6 genes.
The model file names no subsystems; reactions are grouped by the subsystem or pathway that their identifiers have in BiGG, VMH, KEGG or MetaCyc, so a group may be only a fragment of its pathway.

- H2O + NAD+ + Propanal → 2 H+ + NADH + Propionate (n-C3:0) in the cytosol. Aldehyde dehydrogenase  propanal  NAD, encoded by WP_055472440.1 or WP_055473729.1.
- H2O + NAD+ + Aminoacetaldehyde → Glycine + H+ + NADH in the cytosol. Aldehyde dehydrogenase  aminoacetaldehyde  NAD, encoded by WP_055472440.1 or WP_055473729.1.
- H2O + NAD+ + Hexanal → 2 H+ + Hexanoate (n-C6:0) + NADH in the cytosol. Aldehyde dehydrogenase  hexanal  NAD (EC 1.2.1.3, 1.2.1.36, 1.2.1.48), encoded by WP_055472440.1 or WP_055473729.1.
- L-Arabinose + H+ + NADPH ⇌ NADP+ + L Arabinitol in the cytosol. Arabinose reductase (EC 1.1.1.2, 1.1.1.21), encoded by WP_055472045.1.
- H2O + Formamide → Formate + Ammonium in the cytosol. FORAMD (EC 3.5.1.49), encoded by WP_055472070.1.
- D-Glucarate → H2O + 5 Dehydro 4 deoxy D glucarate in the cytosol. Glucarate dehydratase (EC 4.2.1.40), encoded by WP_055471645.1.
- 5 Dehydro 4 deoxy D glucarate → Pyruvate + 2 Hydroxy 3 oxopropanoate in the cytosol. 5 dehydro 4 deoxyglucarate aldolase (EC 4.1.2.20), no gene assigned.
- (R)-Glycerate + NAD+ ⇌ H+ + NADH + 2 Hydroxy 3 oxopropanoate in the cytosol. 2 hydroxy 3 oxopropionate reductase  NAD (EC 1.1.1, 1.1.1.60), no gene assigned.
- ATP + 2-Inosose → ADP + Dihydroxyacetone phosphate + 2 H+ + Malonate semialdehyde in the cytosol. Inositol catabolic reactions  lumped, no gene assigned.
- H2O + Salicin 6-phosphate → D-Glucose 6-phosphate + 2 Hydroxymethyl phenol in the cytosol. Salicin 6 phosphate glucohydrolase (EC 3.2.1.86), encoded by WP_055473662.1.